Organism: Actinoplanes digitatis. Proteins placed by automatic annotation (unreviewed entries).

Sub-pathway: N-formimidoyl-L-glutamate from L-histidine
Step 1 of 3: histidine ammonia-lyase (EC 4.3.1.3). Genes: BJ971_006770 (A0A7W7I4H0)
  L-histidine = trans-urocanate + NH4(+) [RHEA:21232]
Step 2 of 3: urocanate hydratase (EC 4.2.1.49). Genes: hutU (BJ971_006766, A0A7W7I4C8)
  4-imidazolone-5-propanoate = trans-urocanate + H2O [RHEA:13101]
Step 3 of 3: imidazolonepropionase (EC 3.5.2.7). Genes: hutI (BJ971_006769, A0A7W7I4D4)
  4-imidazolone-5-propanoate + H2O = N-formimidoyl-L-glutamate [RHEA:23660]

Pathway: L-histidine degradation into L-glutamate (amino-acid degradation) in Actinoplanes digitatis.
